Clusters of the STRING functional association network
Organism: Methanothrix soehngenii GP6

FecCD transport family, and ABC-2 family transporter protein: MCON_RS02895, MCON_RS02900, MCON_RS02910, MCON_RS02915, MCON_0675
Mixed, incl. Tellurite resistance protein TehB, and Envelope: MCON_RS15080, MCON_RS15085, MCON_RS04070, MCON_RS04075, MCON_RS04080, MCON_RS04100, tsaA, fwdE, MCON_RS15090, MCON_RS04125, MCON_RS05550
Tellurite resistance protein TehB, and Periplasmic binding protein: MCON_RS15080, MCON_RS15085, MCON_RS04070, MCON_RS04075, MCON_RS04080, MCON_RS05550
Envelope, and YaeB-like: MCON_RS04100, tsaA, fwdE, MCON_RS15090, MCON_RS04125
Nucleoside binding, and RNA polymerase Rpb1, domain 5: rpoB2, rpoB1, rpoA1, rpoA2, nusA
MarR-type HTH domain, and Periplasmic binding protein: MCON_RS09200, MCON_RS09205, MCON_RS09430, MCON_RS09435, MCON_RS09440
Mixed, incl. Quorum sensing, and Flavin reductase like domain: MCON_RS01950, MCON_RS01955, MCON_RS02075, cooC, MCON_RS02085, cbiZ, MCON_RS02875, MCON_RS15045, MCON_RS04140, MCON_RS04145, MCON_RS04150, MCON_RS15095, MCON_RS04160, MCON_RS04165, MCON_RS04170, MCON_RS04175, MCON_RS15160, MCON_RS15165, MCON_RS09180, MCON_RS09185, MCON_RS09190, oppD, appF, MCON_RS10125, MCON_RS10130, cooC-3, MCON_RS10140, fwdE-2, MCON_RS14415, MCON_RS14420, MCON_RS14425, MCON_RS14430, tsaA, MCON_RS14440, MCON_RS16370
Mixed, incl. Quorum sensing, and Formylmethanofuran dehydrogenase, subunit E domain: MCON_RS01950, MCON_RS01955, MCON_RS02085, MCON_RS04140, MCON_RS04145, MCON_RS04150, MCON_RS15095, MCON_RS04160, MCON_RS04165, MCON_RS04170, MCON_RS04175, MCON_RS09180, MCON_RS09185, MCON_RS09190, oppD, appF, MCON_RS10125, MCON_RS10130, cooC-3, MCON_RS10140, fwdE-2, MCON_RS14415, MCON_RS14420, MCON_RS14425, MCON_RS14430, tsaA, MCON_RS14440, MCON_RS16370
Quorum sensing, and Formylmethanofuran dehydrogenase, subunit E domain: MCON_RS01950, MCON_RS01955, MCON_RS02085, MCON_RS09180, MCON_RS09185, MCON_RS09190, oppD, appF, MCON_RS10125, MCON_RS10130, cooC-3, MCON_RS10140, fwdE-2, MCON_RS14415, MCON_RS14420, MCON_RS14425, MCON_RS14430, tsaA, MCON_RS14440, MCON_RS16370
Quorum sensing, and YaeB-like: MCON_RS01950, MCON_RS01955, MCON_RS02085, MCON_RS09180, MCON_RS09185, MCON_RS09190, oppD, appF, fwdE-2, MCON_RS14415, MCON_RS14420, MCON_RS14425, MCON_RS14430, tsaA, MCON_RS14440
Quorum sensing: MCON_RS02085, MCON_RS09180, MCON_RS09185, MCON_RS09190, oppD, appF, MCON_RS14420, MCON_RS14425, MCON_RS14430, MCON_RS14440
Amide transport, and Oligopeptide transport permease C-like, N-terminal domain: MCON_RS09180, MCON_RS09185, MCON_RS09190, oppD, appF
Mixed, incl. Xenobiotic transport, and Transcription regulator PadR, N-terminal: MCON_RS04140, MCON_RS04145, MCON_RS04150, MCON_RS15095, MCON_RS04160, MCON_RS04165, MCON_RS04170, MCON_RS04175
Mixed, incl. Carbon-nitrogen hydrolase, and Flavin reductase like domain: MCON_RS02075, cooC, cbiZ, MCON_RS02875, MCON_RS15045
Mixed, incl. NYN domain, and Rhomboid family: MCON_RS10530, MCON_RS10535, MCON_RS10550, nikR, MCON_RS10560
Mixed, incl. ubiE/COQ5 methyltransferase family, and Methyltransferase domain: MCON_RS09160, MCON_RS09165, MCON_RS09170, MCON_RS09175, MCON_RS09510, MCON_RS15255
Basal transcription factors: MCON_RS02375, tfe, tfb, tbpB, tbpA
Mixed, incl. FtsX-like permease family, and MacB, ATP-binding domain: MCON_RS00820, MCON_RS00825, MCON_RS00835, MCON_RS00840, MCON_RS00845, MCON_RS15885, MCON_RS15445, MCON_RS00855, MCON_RS02000, MCON_RS02005, MCON_RS02010, lolE, MCON_RS05515, lolD, MCON_RS05525, MCON_RS08750, MCON_RS08755, MCON_RS08760, MCON_RS08765, lolD-2, MCON_RS10755, MCON_RS10760, MCON_RS10765, MCON_RS10770, MCON_RS10775
Mixed, incl. FtsX-like permease family, and MacB, ATP-binding domain: MCON_RS02000, MCON_RS02005, MCON_RS02010, lolE, MCON_RS05515, lolD, MCON_RS05525, MCON_RS08750, MCON_RS08755, MCON_RS08760, MCON_RS08765, lolD-2, MCON_RS10755, MCON_RS10760, MCON_RS10765, MCON_RS10770, MCON_RS10775
FtsX-like permease family, and MacB, ATP-binding domain: lolE, MCON_RS05515, lolD, MCON_RS05525, lolD-2, MCON_RS10755, MCON_RS10760, MCON_RS10765, MCON_RS10770, MCON_RS10775
FtsX-like permease family, and MacB, ATP-binding domain: lolD-2, MCON_RS10755, MCON_RS10760, MCON_RS10765, MCON_RS10770
Mixed, incl. FtsX-like permease family, and mRNA catabolic process: MCON_RS02000, MCON_RS02005, MCON_RS02010, MCON_RS08750, MCON_RS08755, MCON_RS08760, MCON_RS08765
Mixed, incl. 4Fe-4S domain, and Nickel cation binding: MCON_RS00835, MCON_RS00840, MCON_RS00845, MCON_RS15885, MCON_RS15445
Mostly uncharacterized, incl. UspA, and DNA-binding protein, MJ1563 type: MCON_RS00650, MCON_RS00660, MCON_RS00665, MCON_RS00670, MCON_RS00685, MCON_RS00910, MCON_RS00915, MCON_RS02840, MCON_RS04310, MCON_RS16010, MCON_RS04315, MCON_RS06085, MCON_RS06090, MCON_RS06095, MCON_RS06970, MCON_RS07035, MCON_RS07105, MCON_RS07110, MCON_RS07115, MCON_RS07545, MCON_RS07550, MCON_RS09455, MCON_RS09460, MCON_RS09665, polC, mntA, MCON_RS09680, MCON_2267, MCON_RS09690, MCON_RS09695, MCON_RS09700, MCON_RS15275, MCON_RS09850, MCON_RS09940, MCON_RS10440, MCON_RS11080, MCON_RS11085, MCON_RS11180, MCON_RS11235, tes, MCON_RS11945, MCON_RS15335, MCON_RS11955, MCON_RS11960, MCON_RS11965, MCON_RS11970, MCON_RS12555, MCON_RS12570, MCON_RS13415, MCON_RS13420, MCON_RS13665, MCON_RS14400
Mostly uncharacterized, incl. Nitroreductase-like, and Transposase, IS116/IS110/IS902: MCON_RS00910, MCON_RS00915, MCON_RS02840, MCON_RS04310, MCON_RS16010, MCON_RS04315, MCON_RS06970, MCON_RS07105, MCON_RS07110, MCON_RS07115, MCON_RS07545, MCON_RS07550, MCON_RS09455, MCON_RS09460, MCON_RS09665, polC, mntA, MCON_RS09680, MCON_2267, MCON_RS09690, MCON_RS09695, MCON_RS09700, MCON_RS15275, MCON_RS09850, MCON_RS09940, MCON_RS11080, MCON_RS11085, MCON_RS12555, MCON_RS12570, MCON_RS13415, MCON_RS13420
Mostly uncharacterized, incl. Nitroreductase-like, and 2Fe-2S iron-sulfur cluster binding domain: MCON_RS00910, MCON_RS00915, MCON_RS02840, MCON_RS04310, MCON_RS16010, MCON_RS04315, MCON_RS06970, MCON_RS07105, MCON_RS07110, MCON_RS07115, MCON_RS09455, MCON_RS09460, MCON_RS15275, MCON_RS09850, MCON_RS09940, MCON_RS11080, MCON_RS11085, MCON_RS12555, MCON_RS12570
Mixed, incl. Nitroreductase-like, and 2Fe-2S iron-sulfur cluster binding domain: MCON_RS00910, MCON_RS00915, MCON_RS02840, MCON_RS06970, MCON_RS09455, MCON_RS09460, MCON_RS15275, MCON_RS09850, MCON_RS09940, MCON_RS11080, MCON_RS11085, MCON_RS12555, MCON_RS12570
Mixed, incl. LexA-binding, inner membrane-associated putative hydrolase, and Response to antibiotic: MCON_RS02840, MCON_RS06970, MCON_RS15275, MCON_RS09850, MCON_RS09940, MCON_RS12555, MCON_RS12570
Mixed, incl. Transposase, IS116/IS110/IS902, and DNA integration: MCON_RS09680, MCON_2267, MCON_RS09690, MCON_RS09695, MCON_RS09700
Mixed, incl. UspA, and DNA-binding protein, MJ1563 type: MCON_RS00650, MCON_RS00660, MCON_RS00665, MCON_RS00670, MCON_RS00685, MCON_RS06085, MCON_RS06095, MCON_RS07035, MCON_RS10440, MCON_RS11180, MCON_RS11235, tes, MCON_RS11945, MCON_RS15335, MCON_RS11955, MCON_RS11960, MCON_RS11965, MCON_RS11970, MCON_RS13665, MCON_RS14400
Mixed, incl. UspA, and DNA-binding protein, MJ1563 type: MCON_RS06085, MCON_RS06095, MCON_RS07035, MCON_RS10440, MCON_RS11180, MCON_RS11235, tes, MCON_RS11945, MCON_RS15335, MCON_RS11955, MCON_RS11960, MCON_RS11965, MCON_RS11970, MCON_RS13665, MCON_RS14400
UspA, and DNA-binding protein, MJ1563 type: MCON_RS06085, MCON_RS06095, MCON_RS07035, MCON_RS10440, MCON_RS11180, MCON_RS11235, MCON_RS15335, MCON_RS11970, MCON_RS13665, MCON_RS14400
UspA, and DNA-binding protein, MJ1563 type: MCON_RS07035, MCON_RS10440, MCON_RS11180, MCON_RS11235, MCON_RS11970
Mixed, incl. Sterol-sensing domain, and RDD family: tes, MCON_RS11945, MCON_RS11955, MCON_RS11960, MCON_RS11965
Mixed, incl. Amphi-Trp domain, and Dimerisation domain of Zinc Transporter: MCON_RS00650, MCON_RS00660, MCON_RS00665, MCON_RS00670, MCON_RS00685
Mixed, incl. Von Willebrand factor A-like domain superfamily, and DDE transposase sub-family: MCON_RS00345, MCON_RS00350, MCON_0089, MCON_RS00360, MCON_RS00370, MCON_RS00375, MCON_RS00380, MCON_RS00385, MCON_RS07445, MCON_RS07450, MCON_RS13085
Von Willebrand factor A-like domain superfamily, and Sporulation protein YtfJ: MCON_RS00370, MCON_RS00375, MCON_RS00380, MCON_RS00385, MCON_RS07445, MCON_RS07450
Mixed, incl. Cyanate metabolic process, and Shikimate kinase activity: MCON_RS04700, MCON_RS04705, MCON_RS04710, MCON_RS16650, aroK-2, MCON_RS11255, MCON_RS11265
Mostly uncharacterized, incl. Secondary metabolic process, and Transposase: MCON_RS01160, MCON_RS07605, MCON_RS15185, MCON_RS07625, MCON_RS07635, MCON_RS07640, MCON_RS07645, MCON_RS07650, MCON_RS10170, MCON_RS10520, MCON_RS10525
Mixed, incl. Mechanosensitive ion channel MscS: MCON_RS07625, MCON_RS07635, MCON_RS07640, MCON_RS07645, MCON_RS07650
